A KEGG organism pathway
Organism: Brevundimonas vitis (Prokaryotes > Bacteria > Alphaproteobacteria > Brevundimonas)
The steps and any description are KEGG's general ones. This genome's genes are matched to them by orthology.

Reactions:
* L-Selenocysteine => L-Alanine + Hydrogen selenide. L-Selenocysteine + Reduced acceptor <=> Hydrogen selenide + L-Alanine + Acceptor (R03599, EC 4.4.1.16). Catalysed by cysteine desulfurase / selenocysteine lyase: JIP62_00980.
* Hydrogen selenide => Selenophosphoric acid. ATP + Hydrogen selenide + H2O <=> AMP + Selenophosphoric acid + Orthophosphate (R03595, EC 2.7.9.3). Catalysed by selenide, water dikinase: selD (JIP62_10780).
* Selenate => Adenylyl selenate. ATP + Selenate <=> Diphosphate + Adenylyl selenate (R04929, EC 2.7.7.4). Catalysed by bifunctional enzyme CysN/CysC: cysN (JIP62_06710); sulfate adenylyltransferase subunit 2: cysD (JIP62_06705).
* Se-Methyl-L-selenocysteine => Methaneselenol. Se-Methyl-L-selenocysteine + H2O <=> Pyruvate + Ammonia + Methaneselenol (R09366, EC 4.4.1.1). Catalysed by cystathionine gamma-lyase: JIP62_02505.
* L-Selenocysteine => L-Selenocystathionine. O-Phosphorylhomoserine + L-Selenocysteine <=> L-Selenocystathionine + Orthophosphate (R04944, EC 2.5.1.48). Catalysed by cystathionine gamma-synthase: metB (JIP62_03290).
* Selenohomocysteine => L-Selenomethionine. Selenohomocysteine + 5-Methyltetrahydropteroyltri-L-glutamate <=> L-Selenomethionine + Tetrahydropteroyltri-L-glutamate (R09365, EC 2.1.1.13). Catalysed by 5-methyltetrahydrofolate--homocysteine methyltransferase: metH (JIP62_00725), JIP62_00735.
* L-Selenomethionine => Methaneselenol. L-Selenomethionine + H2O <=> Methaneselenol + Ammonia + 2-Oxobutanoate (R04770, EC 4.4.1.1). Catalysed by cystathionine gamma-lyase: JIP62_02505.
* L-Selenomethionine => Selenomethionyl-tRNA(Met). ATP + L-Selenomethionine + tRNA(Met) <=> AMP + Diphosphate + Selenomethionyl-tRNA(Met) (R04773, EC 6.1.1.10). Catalysed by methionyl-tRNA synthetase: JIP62_14200.
* L-Selenocysteine => L-Selenocystathionine. O-Succinyl-L-homoserine + L-Selenocysteine <=> L-Selenocystathionine + Succinate (R04946, EC 2.5.1.48). Catalysed by cystathionine gamma-synthase: metB.
* Selenite => Hydrogen selenide. Hydrogen selenide + 3 NADP+ + 3 H2O <=> Selenite + 3 NADPH + 5 H+ (R03596, EC 1.8.1.9). Catalysed by thioredoxin reductase (NADPH): JIP62_05995, trxB (JIP62_10745).
* Methylselenic acid => Methaneselenol. 2 NADPH + 2 H+ + Methylselenic acid <=> 2 NADP+ + 2 H2O + Methaneselenol (R09372, EC 1.8.1.9). Catalysed by thioredoxin reductase (NADPH): JIP62_05995, trxB.

The pathway described above: Selenocompound metabolism - Brevundimonas vitis
KEGG pathway bvit00450
Class: Metabolism > Metabolism of other amino acids
